EMBL GEMs Mizugakiibacter sediminis skMP5, a genome-scale metabolic model of Mizugakiibacter sediminis skMP5: subsystems with one or two reactions
The model file names no subsystems; reactions are grouped by the subsystem or pathway that their identifiers have in BiGG, VMH, KEGG or MetaCyc, so a group may be only a fragment of its pathway.

1. 3-oxoadipyl-CoA thiolase, EC 2.3.1.174
   Coenzyme A + 3-Oxoadipyl-CoA => Acetyl-CoA + Succinyl-CoA  (cytosol)
   Genes: WP_062538053.1
Subsystem: Benzoate degradation

1. 4-Aminobutyraldehyde:NAD+ oxidoreductase, EC 1.2.1.3
   4-Aminobutanal + H2O + Nicotinamide adenine dinucleotide phosphate => 4-Aminobutanoate + 2 H+ + Nicotinamide adenine dinucleotide phosphate - reduced  (cytosol)
Subsystem: Urea cycle and metabolism of amino groups

1. Phosphoacetylglucosamine mutase, EC 5.4.2.3
   N-Acetyl-D-glucosamine 6-phosphate <=> N-Acetyl-D-glucosamine 1-phosphate  (cytosol)
Subsystem: Aminosugars metabolism

1. Acetyl-CoA synthase (propionate), EC 6.2.1.17
   ATP + Coenzyme A + Propionate (n-C3:0) => AMP + Propanoyl-CoA + Diphosphate  (cytosol)
   Genes: WP_062535588.1 or WP_062537514.1
Subsystem: Propanoate metabolism

1. Deoxycytidine kinase, EC 2.7.1.145, 2.7.1.213, 2.7.1.74
   ATP + Deoxycytidine => ADP + DCMP + H+  (cytosol)
2. Uricase, EC 1.7.3.3
   2 H2O + O2 + Urate => Allantoin + CO2 + Hydrogen peroxide  (cytosol)
Subsystem: Nucleotides and nucleic acids

1. Adenylate kinase (Inorganic triphosphate), EC 2.7.4.3
   AMP + Inorganic triphosphate <=> ADP + Diphosphate  (cytosol)
   Genes: WP_062534715.1
2. CMP deaminase, EC 3.5.4.12
   CMP + H+ + H2O => Ammonium + UMP  (cytosol)
   Genes: WP_062538001.1
Subsystem: Nucleotide Metabolism

1. Adenylate kinase (d form)
   DAMP + DATP <=> 2 DADP  (cytosol)
   Genes: WP_062534715.1
2. Sulfate adenylyltransferase, EC 2.7.7.4
   ATP + H+ + Sulfate => Adenosine 5'-phosphosulfate + Diphosphate  (cytosol)
   Genes: WP_062537082.1 and WP_062537083.1
Subsystem: Nucleotides

1. Adenosine kinase
   Adenosine + GTP => AMP + GDP + H+  (cytosol)
   Genes: WP_062536670.1
2. Adenosine kinase
   Adenosine + DGTP => AMP + DGDP + H+  (cytosol)
   Genes: WP_062536670.1
Subsystem: Purine synthesis

1. 4 amino 5 hydroxymethyl 2 methylpyrimidine synthetase
   5-amino-1-(5-phospho-D-ribosyl)imidazole + H2O => 4-Amino-5-hydroxymethyl-2-methylpyrimidine + Glycolaldehyde + 0.5 O2 + Phosphate  (cytosol)
   Genes: WP_062537160.1
Subsystem: Coenzymes and prosthetic groups

1. Phosphoribosylaminoimidazole carboxylase, EC 4.1.1.21
   5-amino-1-(5-phospho-D-ribosyl)imidazole + CO2 <=> 5-amino-1-(5-phospho-D-ribosyl)imidazole-4-carboxylate + H+  (cytosol)
Subsystem: IMP Biosynthesis

1. Pyruvate dehydrogenase (dihydrolipoamide dehydrogenase) reversible, EC 1.8.1.4
   Nicotinamide adenine dinucleotide + Dihydrolipoamide => H+ + Nicotinamide adenine dinucleotide - reduced + Lipoamide  (cytosol)
   Genes: WP_062537203.1
2. Oxoglutarate dehydrogenase (lipoamide), EC 1.2.4.2
   2-Oxoglutarate + H+ + Lipoamide <=> CO2 + S Succinyldihydrolipoamide  (cytosol)
   Genes: WP_062537205.1
Subsystem: TCA cycle

1. D-alanine transaminase, EC 2.6.1.21
   2-Oxoglutarate + D-Alanine <=> D-Glutamate + Pyruvate  (cytosol)
Subsystem: Stickland Reaction

1. Alcohol dehydrogenase  glycerol  NADP, EC 1.1.1.72
   D-Glyceraldehyde + H+ + Nicotinamide adenine dinucleotide phosphate - reduced => Glycerol + Nicotinamide adenine dinucleotide phosphate  (cytosol)
   Genes: WP_062536171.1
Subsystem: Glycerolipid metabolism

1. Aldehyde dehydrogenase  formaldehyde  NAD, EC 1.2.1.46
   Formaldehyde + H2O + Nicotinamide adenine dinucleotide => Formate + 2 H+ + Nicotinamide adenine dinucleotide - reduced  (cytosol)
   Genes: WP_062536730.1
Subsystem: Redox Metabolism

1. S-adenosylmethione:2-demthylmenaquinone methyltransferase (menaquinone 8)
   2-Demethylmenaquinone 8 + S-Adenosyl-L-methionine + H+ => S-Adenosyl-L-homocysteine + Menaquinol 8  (cytosol)
   Genes: WP_062536136.1
Subsystem: Ubiquinone Biosynthesis

1. Arginase, EC 3.5.3.1
   L-Arginine + H2O => Ornithine + Urea  (cytosol)
   Genes: WP_082306446.1
Subsystem: Urea cycle/amino group metabolism

1. Betaine-aldehyde dehydrogenase, EC 1.2.1.8
   Betaine aldehyde + H2O + Nicotinamide adenine dinucleotide phosphate => Glycine betaine + 2 H+ + Nicotinamide adenine dinucleotide phosphate - reduced  (cytosol)
Subsystem: Alternate Carbon and Nitrogen source, Amines and Polyamines Metabolism

1. Choline dehydrogenase, EC 1.1.1.1
   Choline + Nicotinamide adenine dinucleotide => Betaine aldehyde + H+ + Nicotinamide adenine dinucleotide - reduced  (cytosol)
   Genes: WP_062537814.1
2. G glutamyltransferase, EC 2.3.2.2
   L-Alanine + Reduced glutathione => Cys-Gly + 5 L Glutamyl L alanine  (cytosol)
   Genes: WP_062535840.1
Subsystem: Other Amino Acid Metabolism

1. L-cysteine, EC 4.2.1.22
   Hydrogen sulfide + L-Serine => L-Cysteine + H2O  (cytosol)
   Genes: WP_062535568.1
Subsystem: Glycine, serine and threonine metabolism

1. Deoxyadenosine kinase, EC 2.7.1.76
   ATP + Deoxyadenosine => ADP + DAMP + H+  (cytosol)
2. Deoxyguanosine kinase, EC 2.7.1.113, 2.7.1.145, 2.7.1.74
   ATP + Deoxyguanosine => ADP + DGMP + H+  (cytosol)
Subsystem: Purine metabolism

1. GTP cyclohydrolase II
   GTP + 3 H2O => Formate + 2 H+ + Diphosphate + 2 5 Diamino 6 hydroxy 4 5 phosphoribosylamino pyrimidine  (cytosol)
   Genes: WP_062537700.1
2. Diaminohydroxyphosphoribosylaminopyrimidine deaminase
   H+ + H2O + 2 5 Diamino 6 hydroxy 4 5 phosphoribosylamino pyrimidine => 5-Amino-6-(5'-phosphoribosylamino)uracil + Ammonium  (cytosol)
   Genes: WP_062537734.1
Subsystem: Riboflavin metabolism

1. Endoglucanase (beta-1,4 glc) (extracellular)
   124 H2O + Celluose (n=500 repeating units, beta-1,4 glc) => 125 Cellulose (n=4 repeating units)  (extracellular space)
   Genes: WP_062535412.1
Subsystem: Cellulose Metabolism

1. Quinon:iron(III) oxidoreductase
   2 Fe3+ [extracellular space] + Ubiquinol [cytosol] => 2 Fe2+ [extracellular space] + 2 H+ [extracellular space] + Ubiquinone [cytosol]
Subsystem: Energy Metabolism

1. GGLUCT2
   5 L Glutamyl L alanine => L-Alanine + 5-Oxoproline  (cytosol)
Subsystem: Membrane Metabolism

1. Glycerate kinase, EC 2.7.1.31
   ATP + (R)-Glycerate => 3-Phospho-D-glycerate + ADP + H+  (cytosol)
Subsystem: Glyoxylate Metabolism

1. Glutathione peridoxase, EC 1.11.1.9
   2 Reduced glutathione + Hydrogen peroxide => Oxidized glutathione + 2 H2O  (cytosol)
   Genes: WP_062535027.1
2. 5-Oxoproline amidohydrolase (ATP-hydrolysing) (ir), EC 3.5.2.9
   ATP + 2 H2O + 5-Oxoproline => ADP + L-Glutamate + H+ + Phosphate  (cytosol)
Subsystem: Glutathione metabolism

1. HCO3 equilibration reaction, EC 4.2.1.1
   CO2 + H2O <=> H+ + Bicarbonate  (cytosol)
   Genes: WP_062535957.1 (can also be spontaneous)
Subsystem: Butanoate metabolism

1. Isocitrate dehydrogenase (NAD), EC 1.1.1.41
   Isocitrate + Nicotinamide adenine dinucleotide <=> 2-Oxoglutarate + CO2 + Nicotinamide adenine dinucleotide - reduced  (cytosol)
   Genes: WP_062537984.1
Subsystem: Citrate cycle (TCA cycle)

1. Alpha glucosidase, EC 3.2.1.20
   H2O + Maltose => 2 D-Glucose  (cytosol)
   Genes: WP_062535443.1 or WP_062537493.1
Subsystem: Starch and sucrose metabolism

1. Mannose 1 phosphate guanylyltransferase, EC 2.7.7.13
   GTP + H+ + D-Mannose 1-phosphate => GDP-D-mannose + Diphosphate  (cytosol)
   Genes: WP_062537110.1
Subsystem: Fructose and mannose metabolism

1. 2C-methyl-D-erythritol 2,4 cyclodiphosphate dehydratase
   2-C-methyl-D-erythritol 2,4-cyclodiphosphate + H+ => 1-hydroxy-2-methyl-2-(E)-butenyl 4-diphosphate + H2O  (cytosol)
   Genes: WP_062533883.1
Subsystem: Polyprenyl Metabolism

1. Methylmalonate-semialdehyde dehydrogenase (propanol), EC 1.2.1.87
   Coenzyme A + Nicotinamide adenine dinucleotide + Propanal <=> H+ + Nicotinamide adenine dinucleotide - reduced + Propanoyl-CoA  (cytosol)
Subsystem: 1 2 Propanediol Catabolism

1. Ammomnium proton dissociation
   H+ + Ammonia <=> Ammonium  (cytosol)
   Genes: none (spontaneous)
Subsystem: Other

1. Nucleoside-triphosphatase (ATP), EC 3.6.4.9
   ATP + H2O => ADP + H+ + Phosphate  (cytosol)
   Genes: WP_062534896.1 or WP_062537610.1 or WP_082306596.1
2. ATP maintenance requirement, EC 3.6.1.15, 3.6.1.3, 3.6.1.5
   ATP + H2O => ADP + H+ + Phosphate  (cytosol)
   Genes: none (spontaneous)
Subsystem: Biomass and maintenance functions

1. 3-oxoacid CoA-transferase (Succinyl-CoA: acetoacetate), EC 2.8.3.5
   Acetoacetate + Succinyl-CoA => Acetoacetyl-CoA + Succinate  (cytosol)
   Genes: WP_062533885.1
Subsystem: Central Metabolism

1. Pyruvate dehydrogenase (lipoamide), EC 1.2.4.1
   H+ + Pyruvate + Lipoamide => CO2 + S-Acetyldihydrolipoamide  (cytosol)
   Genes: WP_062534893.1 or (WP_062534750.1 and WP_062537923.1)
2. Pyruvate dehydrogenase (dihydrolipoamide) reversible, EC 2.3.1.12
   Coenzyme A + S-Acetyldihydrolipoamide <=> Acetyl-CoA + Dihydrolipoamide  (cytosol)
   Genes: WP_082306627.1
Subsystem: Gluconeogenesis

1. PLCD
   H2O + Phosphatidyl 1D myo inositol => 1,2-Diacyl-sn-glycerol (dihexadecanoyl, n-C16:0) + H+ + 1D-myo-Inositol 1-phosphate  (cytosol)
Subsystem: Fatty Acid Metabolism

1. Polyphosphate kinase
   ATP + Diphosphate => ADP + Inorganic triphosphate  (cytosol)
   Genes: WP_062537296.1 or WP_062537990.1
2. Polyphosphate kinase
   ATP + Phosphate => ADP + Diphosphate  (cytosol)
   Genes: WP_062537296.1
Subsystem: Respiration

1. Pyridoxine oxidase, EC 1.4.3.5
   O2 + Pyridoxine => Hydrogen peroxide + Pyridoxal  (cytosol)
   Genes: WP_062534663.1 or WP_062537970.1
Subsystem: Vitamin B6 metabolism

1. Pyridoxal oxidase, EC 1.4.3.5
   2 Hydrogen peroxide + Pyridoxamine => 2 H2O + Ammonium + 0.5 O2 + Pyridoxal  (cytosol)
   Genes: WP_062534663.1
Subsystem: Pyridoxine Metabolism

1. DTDP-4-dehydrorhamnose reductase, EC 1.1.1.133
   DTDP-L-rhamnose + Nicotinamide adenine dinucleotide phosphate <=> DTDP-4-dehydro-6-deoxy-L-mannose + H+ + Nicotinamide adenine dinucleotide phosphate - reduced  (cytosol)
Subsystem: Lipopolysaccharide biosynthesis

1. Hydrogen peroxide reductase (thioredoxin), EC 1.11.1.16
   Hydrogen peroxide + Reduced thioredoxin => 2 H2O + Oxidized thioredoxin  (cytosol)
   Genes: (WP_062535093.1 and WP_062537980.1) or (WP_062536745.1 and WP_062537980.1)
Subsystem: Cofactor and Prosthetic Group Metabolism

1. Tryptophan transaminase, EC 2.6.1.27
   2-Oxoglutarate + L-Tryptophan <=> L-Glutamate + Indolepyruvate  (cytosol)
   Genes: WP_062534727.1 or WP_082306505.1
Subsystem: Tryptophan metabolism

1. Urease, EC 3.5.1.5
   2 H+ + H2O + Urea => CO2 + 2 Ammonium  (cytosol)
Subsystem: UREA CYCLE